Glyoxylate Metabolism in Rudaea cellulosilytica DSM 22992
Subsystem of EMBL GEMs Rudaea cellulosilytica DSM 22992, a genome-scale metabolic model of Rudaea cellulosilytica DSM 22992. It holds 3 reactions and 2 genes.
The model file names no subsystems; reactions are grouped by the subsystem or pathway that their identifiers have in BiGG, VMH, KEGG or MetaCyc, so a group may be only a fragment of its pathway.

reaction | equation | compartment | EC | gene rule | PMID
Glycerate kinase | ATP + (R)-Glycerate → 3-Phospho-D-glycerate + ADP + H+ | cytosol | 2.7.1.31 | WP_033410582.1 | -
Glycolate dehydrogenase (NAD) | Glyoxylate + H+ + NADH → Glycolate + NAD+ | cytosol | 1.1.1.79 | WP_018974520.1 | -
Glycolate dehydrogenase (NADP) | Glyoxylate + H+ + NADPH → Glycolate + NADP+ | cytosol | 1.1.1.79 | WP_018974520.1 | -